Gemmobacter-aquarius (paromita98/RECONSTRUCTION-OF-GENOME-SCALE-METABOLIC-MODEL): neurosporene biosynthesis
Organism: Paragemmobacter aquarius
3 reactions.

1. Geranylgeranyl-diphosphate:geranylgeranyl-diphosphate geranylgeranyltransferase (rxn01489_c0), EC 2.5.1.32
   2 Geranylgeranyl diphosphate -> PPi + H+ + Prephytoene diphosphate  (cytosol)

2. prephytoene diphosphate:geranylgeranyl-diphosphate geranylgeranyltransferase (rxn02945_c0), EC 2.5.1.32
   Prephytoene diphosphate -> PPi + H+ + 15-cis-Phytoene  (cytosol)

3. prephytoene diphosphate:geranylgeranyl-diphosphate geranylgeranyltransferase (rxn05031_c0), EC 2.5.1.32
   Prephytoene diphosphate -> PPi + H+ + Phytoene  (cytosol)